Biotin metabolism - Vibrio tarriae
KEGG pathway vti00780
Organism: Vibrio tarriae (Prokaryotes > Bacteria > other Gammaproteobacteria > Vibrio)
Derived from the reference map by orthology, which does not show that the pathway is active here.
Only part of this genome's gene assignments is listed here.
Class: Metabolism > Metabolism of cofactors and vitamins

Biotin (vitamin H or vitamin B7) is the essential cofactor of biotin-dependent carboxylases, such as pyruvate carboxylase and acetyl-CoA carboxylase. Mammals cannot synthesize biotin, while in bacteria, fungi, and plants it is synthesized from pimelate thioester through different pathways. In E. coli and many organisms, pimelate thioester is derived from malonyl-ACP. The pathway starts with the methylation to malonyl-ACP methyl ester, followed by the fatty acid chain elongation cycle to form pimeloyl-ACP methyl ester, which is then demethylated to form pimeloyl-ACP. Pimeloyl-ACP is converted to biotin through the final four steps in the biotin bicyclic ring assembly, which are conserved among biotin-producing organisms. In B. subtilis, biotin is derived from pimeloyl-ACP formed by oxidative cleavage of long-chain acyl-ACPs. Some bacteria synthesize biotin from pimeloyl-CoA derived from pimelate. Biotin is covalently attached to biotin-dependent carboxylase by biotin protein ligase, also known as holocarboxylase synthase in mammals, to form an active holocarboxylase. After degradation of the biotinylated carboxylase into biocytin, it is further degraded by biotinidase to release free biotin, which is recycled in holocarboxylase synthesis. Biotin is catabolized by beta-oxidation of the valeric acid side chain or oxidation of sulfur in the heterocyclic ring.

Biotin biosynthesis, pimeloyl-ACP/CoA => biotin (module M00123, complete in this genome):
1. Pimeloyl-[acyl-carrier protein] => 8-Amino-7-oxononanoate. Pimeloyl-[acyl-carrier protein] + L-Alanine <=> 8-Amino-7-oxononanoate + Acyl-carrier protein + CO2 (R10124, EC 2.3.1.47). Catalysed by 8-amino-7-oxononanoate synthase: bioF (CEQ48_13195).
2. New starting compound: Pimeloyl-CoA => 8-Amino-7-oxononanoate. Pimeloyl-CoA + L-Alanine <=> 8-Amino-7-oxononanoate + CoA + CO2 (R03210, EC 2.3.1.47). Catalysed by 8-amino-7-oxononanoate synthase: bioF.
3. 8-Amino-7-oxononanoate => 7,8-Diaminononanoate. S-Adenosyl-L-methionine + 8-Amino-7-oxononanoate <=> S-Adenosyl-4-methylthio-2-oxobutanoate + 7,8-Diaminononanoate (R03231, EC 2.6.1.62). Catalysed by adenosylmethionine---8-amino-7-oxononanoate aminotransferase: CEQ48_13205.
4. 7,8-Diaminononanoate => Dethiobiotin. ATP + 7,8-Diaminononanoate + CO2 <=> ADP + Orthophosphate + Dethiobiotin (R03182, EC 6.3.3.3). Catalysed by dethiobiotin synthetase: bioD (CEQ48_13185).
5. Dethiobiotin => Biotin. Dethiobiotin + Sulfur donor + 2 S-Adenosyl-L-methionine + 2 e- + 2 H+ <=> Biotin + 2 L-Methionine + 2 5'-Deoxyadenosine (R01078, EC 2.8.1.6). Catalysed by biotin synthase: bioB (CEQ48_13200).

Pimeloyl-ACP biosynthesis, BioC-BioH pathway, malonyl-ACP => pimeloyl-ACP (module M00572, partly present):
1. Malonyl-[acyl-carrier protein] => Malonyl-[acp] methyl ester. S-Adenosyl-L-methionine + Malonyl-[acyl-carrier protein] <=> S-Adenosyl-L-homocysteine + Malonyl-[acp] methyl ester (R09543, EC 2.1.1.197). Catalysed by malonyl-CoA O-methyltransferase: bioC (CEQ48_13190).
2. Malonyl-[acp] methyl ester => 3-Ketoglutaryl-[acp] methyl ester. Malonyl-[acp] methyl ester + Malonyl-[acyl-carrier protein] <=> 3-Ketoglutaryl-[acp] methyl ester + CO2 + Acyl-carrier protein (R10115, EC 2.3.1.179, 2.3.1.41). Catalysed by 3-oxoacyl-[acyl-carrier-protein] synthase I: CEQ48_04355, CEQ48_08430; 3-oxoacyl-[acyl-carrier-protein] synthase II: CEQ48_04340, CEQ48_08875.
3. 3-Ketoglutaryl-[acp] methyl ester => 3-Hydroxyglutaryl-[acp] methyl ester. 3-Ketoglutaryl-[acp] methyl ester + NADPH + H+ <=> 3-Hydroxyglutaryl-[acp] methyl ester + NADP+ (R10116, EC 1.1.1.100). Catalysed by 3-oxoacyl-[acyl-carrier protein] reductase: CEQ48_04345, fabG (CEQ48_08865).
4. 3-Hydroxyglutaryl-[acp] methyl ester => Enoylglutaryl-[acp] methyl ester. 3-Hydroxyglutaryl-[acp] methyl ester <=> Enoylglutaryl-[acp] methyl ester + H2O (R10117, EC 4.2.1.59). Catalysed by 3-hydroxyacyl-[acyl-carrier-protein] dehydratase: fabZ (CEQ48_07720).
5. Enoylglutaryl-[acp] methyl ester => Glutaryl-[acp] methyl ester. Reaction R10118.
6. Glutaryl-[acp] methyl ester => 3-Ketopimeloyl-[acp] methyl ester. Glutaryl-[acp] methyl ester + Malonyl-[acyl-carrier protein] <=> 3-Ketopimeloyl-[acp] methyl ester + CO2 + Acyl-carrier protein (R10119, EC 2.3.1.179, 2.3.1.41). Catalysed by 3-oxoacyl-[acyl-carrier-protein] synthase I: CEQ48_04355, CEQ48_08430; 3-oxoacyl-[acyl-carrier-protein] synthase II: CEQ48_04340, CEQ48_08875.
7. 3-Ketopimeloyl-[acp] methyl ester => 3-Hydroxypimeloyl-[acp] methyl ester. 3-Ketopimeloyl-[acp] methyl ester + NADPH + H+ <=> 3-Hydroxypimeloyl-[acp] methyl ester + NADP+ (R10120, EC 1.1.1.100). Catalysed by 3-oxoacyl-[acyl-carrier protein] reductase: CEQ48_04345, fabG.
8. 3-Hydroxypimeloyl-[acp] methyl ester => Enoylpimeloyl-[acp] methyl ester. 3-Hydroxypimeloyl-[acp] methyl ester <=> Enoylpimeloyl-[acp] methyl ester + H2O (R10121, EC 4.2.1.59). Catalysed by 3-hydroxyacyl-[acyl-carrier-protein] dehydratase: fabZ.
9. Enoylpimeloyl-[acp] methyl ester => Pimeloyl-[acyl-carrier protein] methyl ester. Reaction R10122.
10. Pimeloyl-[acyl-carrier protein] methyl ester => Pimeloyl-[acyl-carrier protein]. Pimeloyl-[acyl-carrier protein] methyl ester + H2O <=> Pimeloyl-[acyl-carrier protein] + Methanol (R09725, EC 3.1.1.85). Catalysed by pimeloyl-[acyl-carrier protein] methyl ester esterase: bioH (CEQ48_19735).

Further reactions:
- 8-Amino-7-(carboxyamino)nonanoate => Dethiobiotin. 8-Amino-7-(carboxyamino)nonanoate + ATP <=> Dethiobiotin + ADP + Orthophosphate (R12934, EC 6.3.3.3). Catalysed by dethiobiotin synthetase: bioD.
- Biotin => Biotinyl-5'-AMP. ATP + Biotin <=> Diphosphate + Biotinyl-5'-AMP (R01074, EC 6.3.4.15). Catalysed by BirA family transcriptional regulator, biotin operon repressor / biotin---[acetyl-CoA-carboxylase] ligase: CEQ48_17460.
- Biotinyl-5'-AMP => Holo-[carboxylase]. Biotinyl-5'-AMP + Apo-[carboxylase] <=> AMP + Holo-[carboxylase] (R05145, EC 6.3.4.15). Catalysed by BirA family transcriptional regulator, biotin operon repressor / biotin---[acetyl-CoA-carboxylase] ligase: CEQ48_17460.

Modules complete in this genome:
- Biotin biosynthesis, pimeloyl-ACP/CoA => biotin (M00123)
